UDP-N-acetyl-alpha-D-glucosamine biosynthesis in Kordiimonas lacus

Class: Nucleotide-sugar biosynthesis. Proteins placed by automatic annotation (unreviewed entries).

Sub-pathway: UDP-N-acetyl-alpha-D-glucosamine from N-acetyl-alpha-D-glucosamine 1-phosphate
Step 1 of 1: UDP-N-acetylglucosamine diphosphorylase (EC 2.7.7.23); glucosamine-1-phosphate N-acetyltransferase (EC 2.3.1.157). Genes: glmU (SAMN04488071_3606, A0A1G7F3Y2)
  N-acetyl-alpha-D-glucosamine 1-phosphate + UTP + H(+) = UDP-N-acetyl-alpha-D-glucosamine + diphosphate [RHEA:13509]
  alpha-D-glucosamine 1-phosphate + acetyl-CoA = N-acetyl-alpha-D-glucosamine 1-phosphate + CoA + H(+) [RHEA:13725]
